Organism: Sediminihabitans luteus. Proteins placed by automatic annotation (unreviewed entries).

Other members. Genes: CLV28_1947 (A0A2M9CDW4)

Pathway: protein glycosylation (protein modification) in Sediminihabitans luteus.
